Glycogen biosynthesis in Nocardioides szechwanensis

Class: Glycan biosynthesis. Proteins placed by automatic annotation (unreviewed entries).

Member: glucose-1-phosphate adenylyltransferase (EC 2.7.7.27). Genes: glgC (SAMN05192576_1803, A0A1G9ZQD2)
  alpha-D-glucose 1-phosphate + ATP + H(+) = ADP-alpha-D-glucose + diphosphate [RHEA:12120]
Member: maltokinase (EC 2.7.1.175). Genes: SAMN05192576_3731 (A0A1H0I9I0)
  D-maltose + ATP = alpha-maltose 1-phosphate + ADP + H(+) [RHEA:31915]
Other members. Genes: glgB (SAMN05192576_3732, A0A1H0I9Q1)
